Pathway: One carbon pool by folate - Paenibacillus lycopersici
KEGG pathway plyc00670
Organism: Paenibacillus lycopersici (Prokaryotes > Bacteria > Bacilli > Paenibacillus)
Derived from the reference map by orthology, which does not show that the pathway is active here.
Class: Metabolism > Metabolism of cofactors and vitamins

C1-unit interconversion, prokaryotes (module M00140, partly present):
Step 1: Tetrahydrofolate <=> 5,10-Methylenetetrahydrofolate. 5,10-Methylenetetrahydrofolate + Glycine + H2O <=> Tetrahydrofolate + L-Serine (R00945, EC 2.1.2.1). Catalysed by glycine hydroxymethyltransferase: GXP70_28515.
Step 2: 5,10-Methylenetetrahydrofolate <=> 5,10-Methenyltetrahydrofolate. 5,10-Methylenetetrahydrofolate + NADP+ <=> 5,10-Methenyltetrahydrofolate + NADPH (R01220, EC 1.5.1.5). Catalysed by methylenetetrahydrofolate dehydrogenase (NADP+) / methenyltetrahydrofolate cyclohydrolase: folD (GXP70_11215), GXP70_26090.
Step 3: 5,10-Methenyltetrahydrofolate <=> 10-Formyltetrahydrofolate. 5,10-Methenyltetrahydrofolate + H2O <=> 10-Formyltetrahydrofolate + H+ (R01655, EC 3.5.4.9). Catalysed by methylenetetrahydrofolate dehydrogenase (NADP+) / methenyltetrahydrofolate cyclohydrolase: folD, GXP70_26090.
Step 4: 10-Formyltetrahydrofolate <=> Tetrahydrofolate. Reaction R00943. No gene is listed for this step.

Methionine degradation (module M00035, partly present):
Step 1: L-Methionine => S-Adenosyl-L-methionine. Orthophosphate + Diphosphate + S-Adenosyl-L-methionine <=> ATP + L-Methionine + H2O (R00177, EC 2.5.1.6). Catalysed by S-adenosylmethionine synthetase: GXP70_28250.
Step 2: S-Adenosyl-L-methionine => S-Adenosyl-L-homocysteine. Reaction R04858. No gene is listed for this step.
Step 3: S-Adenosyl-L-homocysteine => L-Homocysteine. S-Adenosyl-L-homocysteine + H2O <=> Adenosine + L-Homocysteine (R00192, EC 3.13.2.1). Catalysed by adenosylhomocysteinase: GXP70_10550.
Step 4: L-Serine + L-Homocysteine => L-Cystathionine. Reaction R01290. No gene is listed for this step.

Further reactions:
  5-Methyltetrahydrofolate <=> Tetrahydrofolate. 5-Methyltetrahydrofolate + L-Homocysteine <=> Tetrahydrofolate + L-Methionine (R00946, EC 2.1.1.13). Catalysed by 5-methyltetrahydrofolate--homocysteine methyltransferase: metH (GXP70_17990); methionine synthase / methylenetetrahydrofolate reductase (NADH): GXP70_18855.
  5,10-Methylenetetrahydrofolate <=> Dihydrofolate. dUMP + 5,10-Methylenetetrahydrofolate <=> Dihydrofolate + dTMP (R02101, EC 2.1.1.45). Catalysed by thymidylate synthase: GXP70_17855.
  Dihydrofolate <=> Tetrahydrofolate. Tetrahydrofolate + NAD+ <=> Dihydrofolate + NADH + H+ (R00936, EC 1.5.1.3). Catalysed by dihydrofolate reductase: folA (GXP70_17850).
  Dihydrofolate <=> Tetrahydrofolate. Tetrahydrofolate + NADP+ <=> Dihydrofolate + NADPH + H+ (R00939, EC 1.5.1.3). Catalysed by dihydrofolate reductase: folA.
  5,10-Methylenetetrahydrofolate <=> Tetrahydrofolate. 5,10-Methylenetetrahydrofolate + dUMP + NADPH + H+ <=> Tetrahydrofolate + dTMP + NADP+ (R06613, EC 2.1.1.148). Catalysed by thymidylate synthase (FAD): thyX (GXP70_14350).
  5,10-Methylenetetrahydrofolate => 5-Methyltetrahydrofolate. 5-Methyltetrahydrofolate + NAD+ <=> 5,10-Methylenetetrahydrofolate + NADH + H+ (R07168, EC 1.5.1.54). Catalysed by methionine synthase / methylenetetrahydrofolate reductase (NADH): GXP70_18855.
  Folinic acid => 5,10-Methenyltetrahydrofolate. ATP + Folinic acid + H+ <=> ADP + Orthophosphate + 5,10-Methenyltetrahydrofolate (R02301, EC 6.3.3.2). Catalysed by 5-formyltetrahydrofolate cyclo-ligase: GXP70_25625.
  5,10-Methenyltetrahydrofolate => Tetrahydrofolate. 5'-Phosphoribosylglycinamide + 5,10-Methenyltetrahydrofolate + H2O <=> 5'-Phosphoribosyl-N-formylglycinamide + Tetrahydrofolate (R04326, EC 2.1.2.2). Catalysed by phosphoribosylglycinamide formyltransferase 1: GXP70_04595.
  10-Formyltetrahydrofolate => Tetrahydrofolate. 10-Formyltetrahydrofolate + H2O <=> Formate + Tetrahydrofolate (R00944, EC 3.5.1.10). Catalysed by formyltetrahydrofolate deformylase: purU (GXP70_24195).
  10-Formyltetrahydrofolate <=> Tetrahydrofolate. 10-Formyltetrahydrofolate + 5'-Phosphoribosylglycinamide <=> Tetrahydrofolate + 5'-Phosphoribosyl-N-formylglycinamide (R04325, EC 2.1.2.2). Catalysed by phosphoribosylglycinamide formyltransferase 1: GXP70_04595.
  10-Formyltetrahydrofolate <=> Tetrahydrofolate. 10-Formyltetrahydrofolate + 1-(5'-Phosphoribosyl)-5-amino-4-imidazolecarboxamide <=> Tetrahydrofolate + 1-(5'-Phosphoribosyl)-5-formamido-4-imidazolecarboxamide (R04560, EC 2.1.2.3). Catalysed by phosphoribosylaminoimidazolecarboxamide formyltransferase / IMP cyclohydrolase: GXP70_04600.
  Folate => Tetrahydrofolate. Tetrahydrofolate + 2 NAD+ <=> Folate + 2 NADH + 2 H+ (R00937, EC 1.5.1.3). Catalysed by dihydrofolate reductase: folA.
  Folate => Tetrahydrofolate. Tetrahydrofolate + 2 NADP+ <=> Folate + 2 NADPH + 2 H+ (R00940, EC 1.5.1.3). Catalysed by dihydrofolate reductase: folA.
  Folate <=> Dihydrofolate. Dihydrofolate + NAD+ <=> Folate + NADH + H+ (R02235, EC 1.5.1.3). Catalysed by dihydrofolate reductase: folA.
  Folate <=> Dihydrofolate. Dihydrofolate + NADP+ <=> Folate + NADPH + H+ (R02236, EC 1.5.1.3). Catalysed by dihydrofolate reductase: folA.

Other genes on the map:
  lpdA (GXP70_11300): dihydrolipoyl dehydrogenase [K00382; EC 1.8.1.4]
  lpdA (GXP70_17865): dihydrolipoyl dehydrogenase [K00382; EC 1.8.1.4]

Modules complete in this genome:
  Tetrahydrofolate biosynthesis, GTP => THF (M00126)
